Organism: Salinimonas sediminis N102, genome GCF_003429285.1 (Gammaproteobacteria); 4 of 4 orthologous groups of one pathway present.

- SerA, Phosphoglycerate dehydrogenase (COG0111; EC 1.1.1.95): D0Y50_RS12310 (WP_117317220.1, 382 aa), D0Y50_RS14540 (WP_108567575.1, 409 aa), D0Y50_RS15135 (WP_117317734.1, 318 aa)
  (2R)-3-phosphoglycerate + NAD(+) = 3-phosphooxypyruvate + NADH + H(+)
- SerC, Phosphoserine aminotransferase (COG1932; EC 2.6.1.52): D0Y50_RS10730 (WP_117316944.1, 361 aa)
  (1) O-phospho-L-serine + 2-oxoglutarate = 3-phosphooxypyruvate + L-glutamate. (2) 4-(phosphooxy)-L-threonine + 2-oxoglutarate = (R)-3-hydroxy-2-oxo-4-phosphooxybutanoate + L-glutamate
- SerB, Phosphoserine phosphatase (COG0560; EC 3.1.3.3): D0Y50_RS13060 (WP_108566058.1, 345 aa)
  (1) O-phospho-L-serine + H2O = L-serine + phosphate. (2) O-phospho-D-serine + H2O = D-serine + phosphate
- GlyA, Glycine/serine hydroxymethyltransferase (COG0112; EC 2.1.2.1): D0Y50_RS13030 (WP_108566064.1, 418 aa)
  (6R)-5,10-methylene-5,6,7,8-tetrahydrofolate + glycine + H2O = (6S)-5,6,7,8-tetrahydrofolate + L-serine

Pathway or system: Serine biosynthesis.
